Hexose metabolism in Neoakkermansia glycaniphila

Class: Carbohydrate metabolism. Proteins placed by automatic annotation (unreviewed entries).

Member: aldose 1-epimerase (EC 5.1.3.3). Genes: PYTT_0162 (A0A1C7PEF4)
  alpha-D-glucose = beta-D-glucose [RHEA:10264]
